Pathway: Sulfur relay system - Comamonas resistens
KEGG pathway crj04122
Organism: Comamonas resistens (Prokaryotes > Bacteria > Betaproteobacteria > Comamonas)
Derived from the reference map by orthology, which does not show that the pathway is active here.
Class: Genetic Information Processing > Folding, sorting and degradation

## Interactions and regulation (reference wiring, genes placed by orthology)
Key: -> activation, -| inhibition, => induced expression, =| repressed expression, --- binding, -+- dissociation, ..> indirect effect, -/- lost interaction, ... state change.
QMY55_10945 [iscS] -> QMY55_06665 [TST]/QMY55_17580 [TST]
QMY55_10945 [iscS] -> QMY55_17665 [tusA]
moaD --- QMY55_19380 [moeB]
moaD -> QMY55_05675 [MOCS2B]
QMY55_10945 [iscS] -> QMY55_19380 [moeB]

## Genes
QMY55_10945: IscS subfamily cysteine desulfurase [K04487; EC 2.8.1.7]
QMY55_06665: rhodanese-like domain-containing protein [K01011; EC 2.8.1.1, 2.8.1.2]
QMY55_17580: sulfurtransferase [K01011; EC 2.8.1.1, 2.8.1.2]
QMY55_17665: sulfurtransferase TusA family protein [K04085; EC 2.8.1.-]
mnmA (QMY55_23960): tRNA 2-thiouridine(34) synthase MnmA [K00566; EC 2.8.1.13]
QMY55_05675: molybdenum cofactor biosynthesis protein MoaE [K03635; EC 2.8.1.12]
moaA (QMY55_15475): GTP 3',8-cyclase MoaA [K03639; EC 4.1.99.22]
moaD (QMY55_05650): molybdopterin converting factor subunit 1 [K03636]
QMY55_19380: HesA/MoeB/ThiF family protein [K21029; EC 2.7.7.80]
moaC (QMY55_24300): cyclic pyranopterin monophosphate synthase MoaC [K03637; EC 4.6.1.17]
mog (QMY55_17330): molybdopterin adenylyltransferase [K03831; EC 2.7.7.75]
thiS (QMY55_14465): sulfur carrier protein ThiS [K03154]
